Organism: Asparagus officinalis
Source: MapMan bin assignment (PLAZA 5.0)

Genes assigned to this bin (1):
- evm.TU.AsparagusV1_04.1425.V1.1

MapMan bin: Vesicle trafficking > Golgi-ER retrograde trafficking > vesicle tethering > COG tethering complex > component COG2
Identifier: 22.2.3.1.2
Parent bin: Vesicle trafficking > Golgi-ER retrograde trafficking > vesicle tethering > COG tethering complex
